Butanoate metabolism in Synergistetes bacterium SGP1
Subsystem of Path2Models BMID000000142730, a genome-scale metabolic model of Synergistetes bacterium SGP1. It holds 2 reactions and 2 genes.
The model assigns no subsystems; reactions are grouped by the KEGG pathway of their KEGG reaction, so a group may be only a fragment of its pathway. Arrows are two-way because the pipeline did not curate directions.

reaction | equation | compartment | EC | gene rule | PMID
MNXR4175_i: Acetyl-CoA:formate C-acetyltransferase | CoA + pyruvate <-> acetyl-CoA(4-) + formate | intracellular | 1.97.1.4, 2.3.1.54 | SY1_22540 | -
MNXR56605_i: pyruvate:ferredoxin 2-oxidoreductase (CoA-acetylating) | H(+) + CO(2) + reduced ferredoxin + acetyl-CoA(4-) <-> CoA + oxidized ferredoxin + pyruvate | intracellular | 1.2.7.-, 1.2.7.1 | SY1_22540 or SY1_12610 | -